AGORA2 Staphylococcus aureus ST228 18412: Starch and sucrose metabolism
Organism: Staphylococcus aureus ST228 18412
5 reactions and 3 genes.

1. beta-fructofuranosidase (FFSD), EC 3.2.1.26
   Water + Sucrose 6-phosphate -> D-Fructose + D-Glucose 6-phosphate  (cytosol)
   MetaNetX MNXR82862

2. Alpha-Glucosidase (MALT), EC 3.2.1.20
   Water + Maltose -> 2 D-glucose  (cytosol)
   Genes: Staphylococcus_aureus_ST228_18412__.RAST.CDS.1382
   KEGG R00028; MetaNetX MNXR101350

3. maltose-6-phosphate hydrolase (MALT6PH), EC 3.2.1.122
   Water + Maltose 6-phosphate -> D-Glucose 6-phosphate + D-glucose  (cytosol)
   MetaNetX MNXR93691

4. maltose O-acetyltransferase (MALTATr), EC 2.3.1.79
   Acetyl-CoA + Maltose <-> Acetyl-maltose + Coenzyme A  (cytosol)
   Genes: Staphylococcus_aureus_ST228_18412__.RAST.CDS.2407
   MetaNetX MNXR3392

5. trehalose-6-phosphate hydrolase (TRE6PH), EC 3.2.1.93
   Water + alpha,alpha-Trehalose 6-phosphate -> D-Glucose 6-phosphate + D-glucose  (cytosol)
   Genes: Staphylococcus_aureus_ST228_18412__.RAST.CDS.424
   MetaNetX MNXR93690

Genes: Staphylococcus_aureus_ST228_18412__.RAST.CDS.1382, Staphylococcus_aureus_ST228_18412__.RAST.CDS.2407, Staphylococcus_aureus_ST228_18412__.RAST.CDS.424